One subsystem of EMBL GEMs Xanthobacter autotrophicus Py2, a genome-scale metabolic model of Xanthobacter autotrophicus Py2: 3 reactions and 2 genes.
The model file names no subsystems; reactions are grouped by the subsystem or pathway that their identifiers have in BiGG, VMH, KEGG or MetaCyc, so a group may be only a fragment of its pathway.

- L-Homoserine + NAD+ <=> L-Aspartate 4-semialdehyde + H+ + NADH in the cytosol. HSDx (EC 1.1.1.3), encoded by WP_012115496.1.
- L-Allo-threonine => Acetaldehyde + Glycine in the cytosol. L-allo-Threonine Aldolase (EC 4.1.2.5), encoded by WP_041576061.1.
- L-Threonine => Acetaldehyde + Glycine in the cytosol. Threonine aldolase (EC 4.1.2.5), encoded by WP_041576061.1.

Genes: WP_012115496.1, WP_041576061.1

Subsystem: Glycine, serine, alanine, and threonine metabolism